L-histidine biosynthesis

Organism: Anacardium occidentale
Source: CashewCyc enzyme list, placed on PMN pathways by enzyme name (computationally predicted pathway/genome database)

Identifier: HISTSYN-PWY
Pathway class: L-histidine Biosynthesis
Linked pathways: 5-amino-1-(5-phospho-D-ribosyl)imidazole-4-carboxamide -> Inosine-5'-phosphate Biosynthesis; 5-phospho-α-D-ribose 1-diphosphate -> PRPP biosynthesis
Evidence in the reference record: experimental

Summary (from the reference record of this pathway):
The pathway in plants is essentially the same as that operating in microorganisms. However, there are a few noteworthy differences between the plant enzymes and the microbial enzymes: 1) the second and third steps are catalyzed by a single bifunctional enzyme in plants. 2) the fifth step, conversion of phosphoribulosylformimino-AICAR-phosphate (BBM III) to D-erythro-1-(imidazol-4-yl)-glycerol 3-phosphate (IGP) and 5-amino-1-(5-phospho-D-ribosyl)imidazole-4-carboxamide (AICAR), requires two catalytic functions, including the transfer of an amide from L-glutamine, and a cyclization reaction. In prokaryotes, these two catalytic activities are encoded by two genes whose proteins form a complex. In yeast and plants, this conversion is catalyzed by a bifunctional enzyme. 3) like the yeast enzyme but unlike the E. coli enzyme, the plant imidazoleglycerol-phosphate dehydratase is a monofunctional enzyme lacking the histidinol phosphatase activity. In all organisms operating the pathway, the enzyme catalyzing the first step is feedback-inhibited by L-histidine. In plants, the entire pathway is located inside the chloroplast. Plant histidine biosynthesis has been recently reviewed in [PMID 16547652]. The overall level of histidine present in Arabidopsis plants seems to be controlled by the activity of the first enzyme in the pathway because overexpression of either AT1G58080 or AT1G09795 increases the total free histidine content measured in the rosette leaves of Arabidopsis plants. Meanwhile, overexpression of seven downstream genes in the pathway fails to increase the histidine levels [PMID 19486323].

Reactions in order:
1. ATP + 5-phospho-α-D-ribose 1-diphosphate <=> 1-(5-phospho-β-D-ribosyl)-ATP + diphosphate (EC 2.4.2.17; ATPPHOSPHORIBOSYLTRANS-RXN)
   enzyme: ATP phosphoribosyltransferase, encoded by Anaoc.0003s0964, Anaoc.0021s0026
2. 1-(5-phospho-β-D-ribosyl)-ATP + H2O => 1-(5-phospho-β-D-ribosyl)-AMP + diphosphate + H+ (EC 3.6.1.31; HISTPRATPHYD-RXN)
   enzyme: phosphoribosyl-ATP pyrophosphatase, encoded by Anaoc.0014s0724, Anaoc.0643s0013
3. 1-(5-phospho-β-D-ribosyl)-AMP + H2O => 1-(5-phospho-β-D-ribosyl)-5-[(5-phosphoribosylamino)methylideneamino]imidazole-4-carboxamide (EC 3.5.4.19; HISTCYCLOHYD-RXN)
   enzyme: phosphoribosyl-AMP cyclohydrolase, encoded by Anaoc.0014s0724, Anaoc.0643s0013
4. 1-(5-phospho-β-D-ribosyl)-5-[(5-phosphoribosylamino)methylideneamino]imidazole-4-carboxamide => phosphoribulosylformimino-AICAR-phosphate (EC 5.3.1.16; PRIBFAICARPISOM-RXN)
   enzyme: 1-(5-phosphoribosyl)-5-[(5-phosphoribosylamino)methylideneamino]imidazole-4-carboxamide isomerase, encoded by Anaoc.0014s0264
5. phosphoribulosylformimino-AICAR-phosphate + L-glutamine => H+ + L-glutamate + D-erythro-1-(imidazol-4-yl)-glycerol 3-phosphate + 5-amino-1-(5-phospho-D-ribosyl)imidazole-4-carboxamide (EC 4.3.2.10; GLUTAMIDOTRANS-RXN)
   enzyme: imidazole glycerol phosphate synthase, encoded by Anaoc.0001s2510
6. D-erythro-1-(imidazol-4-yl)-glycerol 3-phosphate => 3-(imidazol-4-yl)-2-oxopropyl phosphate + H2O (EC 4.2.1.19; IMIDPHOSDEHYD-RXN)
   enzyme: imidazoleglycerol-phosphate dehydratase, encoded by Anaoc.0008s0454, Anaoc.0004s0134
7. 3-(imidazol-4-yl)-2-oxopropyl phosphate + L-glutamate <=> L-histidinol phosphate + 2-oxoglutarate (EC 2.6.1.9; HISTAMINOTRANS-RXN)
   enzyme: histidinol-phosphate aminotransferase, encoded by Anaoc.0010s1267, Anaoc.0005s1529
8. L-histidinol phosphate + H2O => histidinol + phosphate (EC 3.1.3.15; HISTIDPHOS-RXN; location: periplasm (sensu Gram-negative Bacteria), cytosol)
   enzyme: histidinol-phosphatase, encoded by Anaoc.0003s1589
9. histidinol + NAD+ <=> H+ + histidinal + NADH (EC 1.1.1.23; HISTOLDEHYD-RXN)
   enzyme: histidinol dehydrogenase, encoded by Anaoc.0061s0005, Anaoc.0011s1302
10. histidinal + NAD+ + H2O => 2 H+ + L-histidine + NADH (EC 1.1.1.23; HISTALDEHYD-RXN)
   enzyme: histidinal dehydrogenase, encoded by Anaoc.0061s0005, Anaoc.0011s1302

Genes (13): Anaoc.0003s0964, Anaoc.0021s0026, Anaoc.0014s0724, Anaoc.0643s0013, Anaoc.0014s0264, Anaoc.0001s2510, Anaoc.0008s0454, Anaoc.0004s0134, Anaoc.0010s1267, Anaoc.0005s1529, Anaoc.0003s1589, Anaoc.0061s0005, Anaoc.0011s1302
